Pathway: Porphyrin metabolism - Gluconobacter frateurii
KEGG pathway gfa00860
Organism: Gluconobacter frateurii (Prokaryotes > Bacteria > Alphaproteobacteria > Gluconobacter)
Derived from the reference map by orthology, which does not show that the pathway is active here.
Class: Metabolism > Metabolism of cofactors and vitamins

## Cobalamin biosynthesis, cobyrinate a,c-diamide => cobalamin (module M00122, complete in this genome)
1) Cob(II)yrinate a,c diamide => Adenosyl cobyrinate a,c diamide. 2 ATP + 2 Cob(II)yrinate a,c diamide + [Reduced NADPH---hemoprotein reductase] <=> 2 Triphosphate + 2 Adenosyl cobyrinate a,c diamide + [Oxidized NADPH---hemoprotein reductase] (R12184, EC 2.5.1.17). Catalysed by cob(I)alamin adenosyltransferase: MKW11_00980; cob(I)alamin adenosyltransferase: cobO (MKW11_13560).
2) Adenosyl cobyrinate a,c diamide => Adenosyl cobyrinate hexaamide. Adenosyl cobyrinate a,c diamide + 4 L-Glutamine + 4 ATP + 4 H2O <=> Adenosyl cobyrinate hexaamide + 4 L-Glutamate + 4 Orthophosphate + 4 ADP (R05225, EC 6.3.5.10). Catalysed by adenosylcobyric acid synthase: MKW11_13565.
3) Adenosyl cobyrinate hexaamide => Adenosyl cobinamide. ATP + Adenosyl cobyrinate hexaamide + (R)-1-Aminopropan-2-ol <=> ADP + Orthophosphate + Adenosyl cobinamide (R07302, EC 6.3.1.10). Catalysed by cobalamin biosynthesis protein CobC: cobD (MKW11_13575); adenosylcobinamide-phosphate synthase: cbiB (MKW11_13570).
4) Adenosyl cobinamide => Adenosyl cobinamide phosphate. Adenosyl cobinamide + ATP <=> Adenosyl cobinamide phosphate + ADP (R05221, EC 2.7.1.156). Catalysed by adenosylcobinamide kinase / adenosylcobinamide-phosphate guanylyltransferase: cobU (MKW11_13490). Alternatively: Adenosyl cobinamide + GTP <=> Adenosyl cobinamide phosphate + GDP (R06558, EC 2.7.1.156). Catalysed by adenosylcobinamide kinase / adenosylcobinamide-phosphate guanylyltransferase: cobU.
* Alternative to steps 3-4: Adenosyl cobyrinate hexaamide => Adenosyl cobinamide phosphate. Adenosyl cobyrinate hexaamide + D-1-Aminopropan-2-ol O-phosphate + ATP <=> Adenosyl cobinamide phosphate + ADP + Orthophosphate (R06529, EC 6.3.1.10). Catalysed by cobalamin biosynthesis protein CobC: cobD; adenosylcobinamide-phosphate synthase: cbiB.
5) Adenosyl cobinamide phosphate => Adenosine-GDP-cobinamide. Adenosyl cobinamide phosphate + GTP <=> Adenosine-GDP-cobinamide + Diphosphate (R05222, EC 2.7.7.62). Catalysed by adenosylcobinamide kinase / adenosylcobinamide-phosphate guanylyltransferase: cobU.
6) New starting compound: Dimethylbenzimidazole => N1-(5-Phospho-alpha-D-ribosyl)-5,6-dimethylbenzimidazole. Nicotinate D-ribonucleotide + Dimethylbenzimidazole <=> Nicotinate + N1-(5-Phospho-alpha-D-ribosyl)-5,6-dimethylbenzimidazole + H+ (R04148, EC 2.4.2.21). Catalysed by nicotinate-nucleotide--dimethylbenzimidazole phosphoribosyltransferase: cobT (MKW11_13485).
7) N1-(5-Phospho-alpha-D-ribosyl)-5,6-dimethylbenzimidazole => alpha-Ribazole. N1-(5-Phospho-alpha-D-ribosyl)-5,6-dimethylbenzimidazole + H2O <=> alpha-Ribazole + Orthophosphate (R04594, EC 3.1.3.73). Catalysed by alpha-ribazole phosphatase: MKW11_05600, MKW11_13460.
8) Adenosine-GDP-cobinamide + alpha-Ribazole => Cobamide coenzyme. Cobamide coenzyme + GMP <=> Adenosine-GDP-cobinamide + alpha-Ribazole (R05223, EC 2.7.8.26). Catalysed by adenosylcobinamide-GDP ribazoletransferase: cobS (MKW11_13480).

## Cobalamin biosynthesis, anaerobic, uroporphyrinogen III => sirohydrochlorin => cobyrinate a,c-diamide (module M00924, partly present)
1) Uroporphyrinogen III => Precorrin 2. 2 S-Adenosyl-L-methionine + Uroporphyrinogen III <=> 2 S-Adenosyl-L-homocysteine + Precorrin 2 (R03194, EC 2.1.1.107). Catalysed by uroporphyrin-III C-methyltransferase / precorrin-2 dehydrogenase / sirohydrochlorin ferrochelatase: cysG (MKW11_10700).
2) Precorrin 2 => Sirohydrochlorin. Precorrin 2 + NAD+ <=> Sirohydrochlorin + NADH + H+ (R03947, EC 1.3.1.76). Catalysed by uroporphyrin-III C-methyltransferase / precorrin-2 dehydrogenase / sirohydrochlorin ferrochelatase: cysG.
3) Sirohydrochlorin => Cobalt-sirohydrochlorin. Reaction R05807. No gene is listed for this step.
4) Cobalt-sirohydrochlorin => Cobalt-factor III. Cobalt-sirohydrochlorin + S-Adenosyl-L-methionine <=> Cobalt-factor III + S-Adenosyl-L-homocysteine (R05808, EC 2.1.1.151). Catalysed by precorrin-2/cobalt-factor-2 C20-methyltransferase: MKW11_13520.
5) Cobalt-factor III => Cobalt-precorrin 4. S-Adenosyl-L-methionine + Cobalt-factor III + Reduced acceptor <=> S-Adenosyl-L-homocysteine + Cobalt-precorrin 4 + Acceptor (R11580, EC 2.1.1.272). Catalysed by precorrin-3B C17-methyltransferase / cobalt-factor III methyltransferase: cobJ (MKW11_13525).
6) Cobalt-precorrin 4 => Cobalt-precorrin 5A. Cobalt-precorrin 4 + S-Adenosyl-L-methionine <=> Cobalt-precorrin 5A + S-Adenosyl-L-homocysteine (R05810, EC 2.1.1.271). Catalysed by precorrin-4/cobalt-precorrin-4 C11-methyltransferase: cobM (MKW11_13545).
7) Cobalt-precorrin 5A => Cobalt-precorrin 5B. Cobalt-precorrin 5A + H2O <=> Cobalt-precorrin 5B + Acetaldehyde (R07772, EC 3.7.1.12). Catalysed by cobalt-precorrin 5A hydrolase: MKW11_13540.
8) Cobalt-precorrin 5B => Cobalt-precorrin 6. Cobalt-precorrin 5B + S-Adenosyl-L-methionine <=> Cobalt-precorrin 6 + S-Adenosyl-L-homocysteine (R07773, EC 2.1.1.195). Catalysed by cobalt-precorrin-5B (C1)-methyltransferase: MKW11_13550.
9) Cobalt-precorrin 6 => Cobalt-dihydro-precorrin 6. Cobalt-precorrin 6 + NADH + H+ <=> Cobalt-dihydro-precorrin 6 + NAD+ (R05812, EC 1.3.1.106). Catalysed by precorrin-6A/cobalt-precorrin-6A reductase: MKW11_13530.
10) Cobalt-dihydro-precorrin 6 => Cobalt-precorrin 7. Cobalt-dihydro-precorrin 6 + S-Adenosyl-L-methionine <=> Cobalt-precorrin 7 + S-Adenosyl-L-homocysteine + CO2 (R07774, EC 2.1.1.196). Catalysed by precorrin-6B C5,15-methyltransferase / cobalt-precorrin-6B C5,C15-methyltransferase: cbiE (MKW11_13535).
11) Cobalt-precorrin 7 => Cobalt-precorrin 8. Cobalt-precorrin 7 + S-Adenosyl-L-methionine <=> Cobalt-precorrin 8 + S-Adenosyl-L-homocysteine (R07775, EC 2.1.1.289). Catalysed by precorrin-6B C5,15-methyltransferase / cobalt-precorrin-6B C5,C15-methyltransferase: cbiE.
12) Cobalt-precorrin 8 <=> Cobyrinate (R05814, EC 5.4.99.60). Catalysed by precorrin-8X/cobalt-precorrin-8 methylmutase: MKW11_13515.
13) Cobyrinate => Cob(II)yrinate a,c diamide. Cobyrinate + 2 L-Glutamine + 2 ATP + 2 H2O <=> Cob(II)yrinate a,c diamide + 2 L-Glutamate + 2 ADP + 2 Orthophosphate (R05815, EC 6.3.5.11). Catalysed by cobyrinic acid a,c-diamide synthase: MKW11_13555.

## Cobalamin biosynthesis, aerobic, uroporphyrinogen III => precorrin 2 => cobyrinate a,c-diamide (module M00925, partly present)
1) Uroporphyrinogen III => Precorrin 2. Reaction R03194 (cysG), as in step 1 of module M00924.
2) Precorrin 2 => Precorrin 3A. S-Adenosyl-L-methionine + Precorrin 2 <=> S-Adenosyl-L-homocysteine + Precorrin 3A + H+ (R03948, EC 2.1.1.130). Catalysed by precorrin-2/cobalt-factor-2 C20-methyltransferase: MKW11_13520.
3) Precorrin 3A => Precorrin 3B. Precorrin 3A + Oxygen + NADH + H+ <=> Precorrin 3B + NAD+ + H2O (R05217, EC 1.14.13.83). Catalysed by precorrin-3B synthase: cobG (MKW11_13510).
4) Precorrin 3B => Precorrin 4. S-Adenosyl-L-methionine + Precorrin 3B <=> S-Adenosyl-L-homocysteine + Precorrin 4 (R05180, EC 2.1.1.131). Catalysed by precorrin-3B C17-methyltransferase / cobalt-factor III methyltransferase: cobJ.
5) Precorrin 4 => Precorrin 5. S-Adenosyl-L-methionine + Precorrin 4 <=> S-Adenosyl-L-homocysteine + Precorrin 5 (R05181, EC 2.1.1.133). Catalysed by precorrin-4/cobalt-precorrin-4 C11-methyltransferase: cobM.
6) Precorrin 5 => Precorrin 6X. Reaction R05219. No gene is listed for this step.
7) Precorrin 6X => Precorrin 6Y. Precorrin 6Y + NADP+ <=> Precorrin 6X + NADPH + H+ (R05150, EC 1.3.1.54). Catalysed by precorrin-6A/cobalt-precorrin-6A reductase: MKW11_13530.
8) Precorrin 6Y => Precorrin 8X. 2 S-Adenosyl-L-methionine + Precorrin 6Y <=> 2 S-Adenosyl-L-homocysteine + Precorrin 8X + CO2 (R05149, EC 2.1.1.132). Catalysed by precorrin-6B C5,15-methyltransferase / cobalt-precorrin-6B C5,C15-methyltransferase: cbiE.
9) Precorrin 8X <=> Hydrogenobyrinate (R05177, EC 5.4.99.61). Catalysed by precorrin-8X/cobalt-precorrin-8 methylmutase: MKW11_13515.
10) Hydrogenobyrinate => Hydrogenobyrinate a,c diamide. Hydrogenobyrinate + 2 L-Glutamine + 2 ATP + 2 H2O <=> Hydrogenobyrinate a,c diamide + 2 Orthophosphate + 2 L-Glutamate + 2 ADP (R05224, EC 6.3.5.9). Catalysed by cobyrinic acid a,c-diamide synthase: MKW11_13555.
11) Hydrogenobyrinate a,c diamide => Cob(II)yrinate a,c diamide. Hydrogenobyrinate a,c diamide + Cobalt ion + ATP + H2O <=> Cob(II)yrinate a,c diamide + Orthophosphate + ADP + H+ (R05227, EC 6.6.1.2). Catalysed by cobaltochelatase CobN: cobN (MKW11_13505); cobaltochelatase CobS: cobS (MKW11_00285); cobaltochelatase CobT: MKW11_00290.

## Heme biosynthesis, plants and bacteria, glutamate => heme (module M00121, partly present)
1) L-Glutamate => L-Glutamyl-tRNA(Glu). tRNA(Glu) + L-Glutamate + ATP <=> L-Glutamyl-tRNA(Glu) + Diphosphate + AMP (R05578, EC 6.1.1.17). Catalysed by glutamyl-tRNA synthetase: gltX (MKW11_06660), gltX (MKW11_08875).
2) L-Glutamyl-tRNA(Glu) => (S)-4-Amino-5-oxopentanoate. Reaction R04109. No gene is listed for this step.
3) (S)-4-Amino-5-oxopentanoate => 5-Aminolevulinate. Reaction R02272. No gene is listed for this step.
4) 5-Aminolevulinate => Porphobilinogen. 2 5-Aminolevulinate <=> Porphobilinogen + 2 H2O (R00036, EC 4.2.1.24). Catalysed by porphobilinogen synthase: hemB (MKW11_14510).
5) Porphobilinogen => Hydroxymethylbilane. 4 Porphobilinogen + H2O <=> Hydroxymethylbilane + 4 Ammonia (R00084, EC 2.5.1.61). Catalysed by hydroxymethylbilane synthase: hemC (MKW11_09795).
6) Hydroxymethylbilane => Uroporphyrinogen III. Hydroxymethylbilane <=> Uroporphyrinogen III + H2O (R03165, EC 4.2.1.75). Catalysed by uroporphyrinogen-III synthase: MKW11_09800.
7) Uroporphyrinogen III => Coproporphyrinogen III. Uroporphyrinogen III <=> Coproporphyrinogen III + 4 CO2 (R03197, EC 4.1.1.37). Catalysed by uroporphyrinogen decarboxylase: hemE (MKW11_05500).
8) Coproporphyrinogen III => Protoporphyrinogen IX. Coproporphyrinogen III + Oxygen <=> Protoporphyrinogen IX + 2 CO2 + 2 H2O (R03220, EC 1.3.3.3). Catalysed by coproporphyrinogen III oxidase: hemF (MKW11_09845).
9) Protoporphyrinogen IX => Protoporphyrin. Protoporphyrinogen IX + 3 Acceptor <=> Protoporphyrin + 3 Reduced acceptor (R12605, EC 1.3.99.-). Catalysed by protoporphyrinogen IX oxidase: hemJ (MKW11_05490).
10) Protoporphyrin => Heme. Protoporphyrin + Fe2+ <=> Heme + 2 H+ (R00310, EC 4.98.1.1). Catalysed by protoporphyrin/coproporphyrin ferrochelatase: hemH (MKW11_04740).

## Further reactions
* Coproporphyrin III => Fe-coproporphyrin III. Fe-coproporphyrin III + 2 H+ <=> Coproporphyrin III + Fe2+ (R11329, EC 4.99.1.9). Catalysed by protoporphyrin/coproporphyrin ferrochelatase: hemH.
* Glycine => 5-Aminolevulinate. Succinyl-CoA + Glycine <=> 5-Aminolevulinate + CoA + CO2 (R00830, EC 2.3.1.37). Catalysed by 5-aminolevulinate synthase: hemA (MKW11_08390).
* Sirohydrochlorin => Siroheme. Siroheme + 2 H+ <=> Fe2+ + Sirohydrochlorin (R02864, EC 4.99.1.4). Catalysed by uroporphyrin-III C-methyltransferase / precorrin-2 dehydrogenase / sirohydrochlorin ferrochelatase: cysG.
* Cob(I)yrinate a,c diamide => Adenosyl cobyrinate a,c diamide. Cob(I)yrinate a,c diamide + ATP <=> Adenosyl cobyrinate a,c diamide + Triphosphate (R05220, EC 2.5.1.17). Catalysed by cob(I)alamin adenosyltransferase: MKW11_00980; cob(I)alamin adenosyltransferase: cobO.
* Uroporphyrinogen I => Coproporphyrinogen I. Uroporphyrinogen I <=> Coproporphyrinogen I + 4 CO2 (R04972, EC 4.1.1.37). Catalysed by uroporphyrinogen decarboxylase: hemE.
* Fe2+ => Fe3+. Oxygen + 4 Fe2+ + 4 H+ <=> 4 Fe3+ + 2 H2O (R00078, EC 1.16.3.1). Catalysed by bacterioferritin: bfr (MKW11_06240).
* Heme => Heme O. Heme + H2O + trans,trans-Farnesyl diphosphate <=> Heme O + Diphosphate (R07411, EC 2.5.1.141). Catalysed by heme o synthase: MKW11_09710.
* Heme => Biliverdin-IX-delta + Fe2+. Heme + 3 Reduced acceptor + 3 Oxygen <=> Biliverdin-IX-delta + CO + Fe2+ + 3 Acceptor + 3 H2O (R11816, EC 1.14.99.58). Catalysed by heme oxygenase (biliverdin-IX-beta and delta-forming): MKW11_10765.
* Heme => Biliverdin-IX-beta + Fe2+. Heme + 3 Reduced acceptor + 3 Oxygen <=> Biliverdin-IX-beta + CO + Fe2+ + 3 Acceptor + 3 H2O (R11817, EC 1.14.99.58). Catalysed by heme oxygenase (biliverdin-IX-beta and delta-forming): MKW11_10765.
* Cob(I)alamin => Cobamide coenzyme. ATP + Cob(I)alamin <=> Triphosphate + Cobamide coenzyme (R01492, EC 2.5.1.17). Catalysed by cob(I)alamin adenosyltransferase: MKW11_00980; cob(I)alamin adenosyltransferase: cobO.
* Cobinamide => Adenosyl cobinamide. ATP + Cobinamide <=> Triphosphate + Adenosyl cobinamide (R07268, EC 2.5.1.17). Catalysed by cob(I)alamin adenosyltransferase: MKW11_00980; cob(I)alamin adenosyltransferase: cobO.

## Modules complete in this genome
* Cobalamin biosynthesis, cobyrinate a,c-diamide => cobalamin (M00122)
